Organism: Paramagnetospirillum magnetotacticum MS-1. Proteins placed by automatic annotation (unreviewed entries).

Sub-pathway: 3-deoxy-D-manno-octulosonate from D-ribulose 5-phosphate
Step 2 of 3: 3-deoxy-8-phosphooctulonate synthase (EC 2.5.1.55). Genes: kdsA (CCC_04029, A0A0C2YWL3)
  D-arabinose 5-phosphate + phosphoenolpyruvate + H2O = 3-deoxy-alpha-D-manno-2-octulosonate-8-phosphate + phosphate [RHEA:14053]

Pathway: 3-deoxy-D-manno-octulosonate biosynthesis (carbohydrate biosynthesis) in Paramagnetospirillum magnetotacticum MS-1.
